Carbohydrate metabolism > starch metabolism > degradation > maltose metabolism > cytosolic glucanotransferase (DPE2)
Pisum sativum, MapMan bin assignment (PLAZA 5.0)

Identifier: 3.2.3.5.1
Parent bin: Carbohydrate metabolism > starch metabolism > degradation > maltose metabolism

Genes assigned to this bin (1):
- Psat0s698g0160
